(R)-pantothenate biosynthesis in Candidatus Vecturithrix granuli

Class: Cofactor biosynthesis. Proteins placed by automatic annotation (unreviewed entries).

Sub-pathway: (R)-pantoate from 3-methyl-2-oxobutanoate
Step 1 of 2: 3-methyl-2-oxobutanoate hydroxymethyltransferase (EC 2.1.2.11). Genes: panB (U27_01112, A0A081C9F8)
  (6R)-5,10-methylene-5,6,7,8-tetrahydrofolate + 3-methyl-2-oxobutanoate + H2O = 2-dehydropantoate + (6S)-5,6,7,8-tetrahydrofolate [RHEA:11824]
Step 2 of 2: 2-dehydropantoate 2-reductase (EC 1.1.1.169). Genes: U27_04984 (A0A081C0A6), U27_05171 (A0A081C0U3)
  (R)-pantoate + NADP(+) = 2-dehydropantoate + NADPH + H(+) [RHEA:16233]
